# Fam78a
Organism: Rattus norvegicus (translated from human by orthology)
Identifier: D3ZW92

Regulation collected from pathway and interaction resources:
Zfp263 regulates transcription of Fam78a [ENCODE-proximal, PAZAR, ReMap, DoRothEA confidence B; PMID 19887448]